Organism: Pseudonocardia kunmingensis. Proteins placed by automatic annotation (unreviewed entries).

Sub-pathway: FAD from FMN
Step 1 of 1: FAD synthase (EC 2.7.7.2); riboflavin kinase (EC 2.7.1.26). Genes: FB558_1160 (A0A543DYH4)
  FMN + ATP + H(+) = FAD + diphosphate [RHEA:17237]
  riboflavin + ATP = FMN + ADP + H(+) [RHEA:14357]

Pathway: FAD biosynthesis (cofactor biosynthesis) in Pseudonocardia kunmingensis.
